# Pinene, camphor and geraniol degradation - Hyphobacterium sp. CCMP332
KEGG pathway hyt00907
Organism: Hyphobacterium sp. CCMP332 (Prokaryotes > Bacteria > Alphaproteobacteria > Hyphobacterium)
The steps and any description are KEGG's general ones. This genome's genes are matched to them by orthology.
Class: Metabolism > Metabolism of terpenoids and polyketides

## Reactions
  Geraniol => Geranial. Geraniol + NADP+ <=> Geranial + NADPH + H+ (R03581, EC 1.1.1.183). Catalysed by alcohol/geraniol dehydrogenase (NADP+): HXX25_08645.
  3-Hydroxy-3-(4-methylpent-3-en-1-yl)glutaryl-CoA => 7-Methyl-3-oxo-6-octenoyl-CoA. 3-Hydroxy-3-(4-methylpent-3-en-1-yl)glutaryl-CoA <=> 7-Methyl-3-oxo-6-octenoyl-CoA + Acetate (R08090, EC 4.1.3.4). Catalysed by hydroxymethylglutaryl-CoA lyase: HXX25_00705.
  (2E)-5-Methylhexa-2,4-dienoyl-CoA => 3-Hydroxy-5-methylhex-4-enoyl-CoA. (2E)-5-Methylhexa-2,4-dienoyl-CoA + H2O <=> 3-Hydroxy-5-methylhex-4-enoyl-CoA (R08093, EC 4.2.1.17). Catalysed by enoyl-CoA hydratase: HXX25_11035; 3-hydroxyacyl-CoA dehydrogenase / enoyl-CoA hydratase / 3-hydroxybutyryl-CoA epimerase: HXX25_08520.
  3-Hydroxy-5-methylhex-4-enoyl-CoA => 5-Methyl-3-oxo-4-hexenoyl-CoA. 3-Hydroxy-5-methylhex-4-enoyl-CoA + NAD+ <=> 5-Methyl-3-oxo-4-hexenoyl-CoA + NADH + H+ (R08094, EC 1.1.1.35). Catalysed by 3-hydroxyacyl-CoA dehydrogenase / enoyl-CoA hydratase / 3-hydroxybutyryl-CoA epimerase: HXX25_08520.
  cis-2-Methyl-5-isopropylhexa-2,5-dienoyl-CoA => 3-Hydroxy-2,6-dimethyl-5-methylene-heptanoyl-CoA. cis-2-Methyl-5-isopropylhexa-2,5-dienoyl-CoA + H2O <=> 3-Hydroxy-2,6-dimethyl-5-methylene-heptanoyl-CoA (R06411, EC 4.2.1.17). Catalysed by enoyl-CoA hydratase: HXX25_11035; 3-hydroxyacyl-CoA dehydrogenase / enoyl-CoA hydratase / 3-hydroxybutyryl-CoA epimerase: HXX25_08520.
  trans-2-Methyl-5-isopropylhexa-2,5-dienoyl-CoA => 3-Hydroxy-2,6-dimethyl-5-methylene-heptanoyl-CoA. trans-2-Methyl-5-isopropylhexa-2,5-dienoyl-CoA + H2O <=> 3-Hydroxy-2,6-dimethyl-5-methylene-heptanoyl-CoA (R06412, EC 4.2.1.17). Catalysed by enoyl-CoA hydratase: HXX25_11035; 3-hydroxyacyl-CoA dehydrogenase / enoyl-CoA hydratase / 3-hydroxybutyryl-CoA epimerase: HXX25_08520.
  Nerol => cis-Citral. Nerol + NADP+ <=> cis-Citral + NADPH + H+ (R08083, EC 1.1.1.183). Catalysed by alcohol/geraniol dehydrogenase (NADP+): HXX25_08645.
  Links (R)-(+)-Citronellal and Citronellate. (R)-(+)-Citronellal + NAD+ + H2O <=> Citronellate + NADH + H+ (R08087, EC 1.2.1.-). Catalysed by citronellol/citronellal dehydrogenase: HXX25_07665.
  Links (S)-(-)-Citronellal and Citronellate. (S)-(-)-Citronellal + NAD+ + H2O <=> Citronellate + NADH + H+ (R08096, EC 1.2.1.-). Catalysed by citronellol/citronellal dehydrogenase: HXX25_07665.
  Links beta-Citronellol and (R)-(+)-Citronellal. beta-Citronellol + NAD+ <=> (R)-(+)-Citronellal + NADH + H+ (R10125, EC 1.1.1.-). Catalysed by citronellol/citronellal dehydrogenase: HXX25_07665.
  Links (-)-Citronellol and (S)-(-)-Citronellal. (-)-Citronellol + NAD+ <=> (S)-(-)-Citronellal + NADH + H+ (R10126, EC 1.1.1.-). Catalysed by citronellol/citronellal dehydrogenase: HXX25_07665.
